A KEGG organism pathway
Organism: Garra rufa (doctor fish) (Eukaryotes > Animals > Fishes > Cypriniformes)
Projected from a reference pathway through KEGG orthologs, so not all of it need apply to this organism.

## Reaction sequence 1
(1) Tetrahydrofolate <=> 5,10-Methylenetetrahydrofolate. 5,10-Methylenetetrahydrofolate + Glycine + H2O <=> Tetrahydrofolate + L-Serine (R00945, EC 2.1.2.1). Catalysed by glycine hydroxymethyltransferase: shmt1 (141333841), shmt2 (141346962).
(2) 5,10-Methylenetetrahydrofolate <=> 5,10-Methenyltetrahydrofolate. 5,10-Methylenetetrahydrofolate + NADP+ <=> 5,10-Methenyltetrahydrofolate + NADPH (R01220, EC 1.5.1.5). Catalysed by methylenetetrahydrofolate dehydrogenase (NADP+) / methenyltetrahydrofolate cyclohydrolase / formyltetrahydrofolate synthetase: mthfd1b (141295814), mthfd1a (141348691). Alternatively: 5,10-Methylenetetrahydrofolate + NAD+ <=> 5,10-Methenyltetrahydrofolate + NADH (R01218, EC 1.5.1.15). Catalysed by methylenetetrahydrofolate dehydrogenase(NAD+) / 5,10-methenyltetrahydrofolate cyclohydrolase: mthfd2l (141331157), mthfd2 (141335306).
(3) 5,10-Methenyltetrahydrofolate <=> 10-Formyltetrahydrofolate. 5,10-Methenyltetrahydrofolate + H2O <=> 10-Formyltetrahydrofolate + H+ (R01655, EC 3.5.4.9). Catalysed by methylenetetrahydrofolate dehydrogenase (NADP+) / methenyltetrahydrofolate cyclohydrolase / formyltetrahydrofolate synthetase: mthfd1b, mthfd1a; methylenetetrahydrofolate dehydrogenase(NAD+) / 5,10-methenyltetrahydrofolate cyclohydrolase: mthfd2l, mthfd2.
(4) 10-Formyltetrahydrofolate <=> Tetrahydrofolate. Tetrahydrofolate + Formate + ATP <=> ADP + Orthophosphate + 10-Formyltetrahydrofolate (R00943, EC 6.3.4.3). Catalysed by methylenetetrahydrofolate dehydrogenase (NADP+) / methenyltetrahydrofolate cyclohydrolase / formyltetrahydrofolate synthetase: mthfd1b, mthfd1a; monofunctional C1-tetrahydrofolate synthase, mitochondrial: mthfd1l (141348781).

## Reaction sequence 2
(1) Betaine => N,N-Dimethylglycine. Betaine + L-Homocysteine <=> N,N-Dimethylglycine + L-Methionine (R02821, EC 2.1.1.5). Catalysed by betaine-homocysteine S-methyltransferase: bhmt (141292219).
(2) N,N-Dimethylglycine => Sarcosine. N,N-Dimethylglycine + Tetrahydrofolate + Electron-transferring flavoprotein <=> Sarcosine + 5,10-Methylenetetrahydrofolate + Reduced electron-transferring flavoprotein (R01565, EC 1.5.8.4). Catalysed by dimethylglycine dehydrogenase: dmgdh (141292218).
(3) Sarcosine => Glycine. Sarcosine + Tetrahydrofolate + Electron-transferring flavoprotein <=> Glycine + 5,10-Methylenetetrahydrofolate + Reduced electron-transferring flavoprotein (R00611, EC 1.5.8.3). Catalysed by sarcosine dehydrogenase: sardh (141299031).

## Reaction sequence 3 (genes listed for only part of it)
(1) L-Methionine => S-Adenosyl-L-methionine. Orthophosphate + Diphosphate + S-Adenosyl-L-methionine <=> ATP + L-Methionine + H2O (R00177, EC 2.5.1.6). Catalysed by S-adenosylmethionine synthetase: mat2b (141292943), mat2al (141299053), mat2aa (141299229), mat1a (141325452), mat2ab (141335039).
(2) S-Adenosyl-L-methionine => S-Adenosyl-L-homocysteine. S-Adenosyl-L-methionine + DNA cytosine <=> S-Adenosyl-L-homocysteine + 5-Methylcytosine in DNA (R04858, EC 2.1.1.37). Catalysed by DNA (cytosine-5)-methyltransferase 1: dnmt1 (141293527); DNA (cytosine-5)-methyltransferase 3: 141283710, dnmt3ab (141295320).
(3) S-Adenosyl-L-homocysteine => L-Homocysteine. S-Adenosyl-L-homocysteine + H2O <=> Adenosine + L-Homocysteine (R00192, EC 3.13.2.1). Catalysed by adenosylhomocysteinase: ahcyl1 (141286721), ahcyl2a (141302152), ahcyl2b (141333527), ahcy (141347018).
(4) L-Serine + L-Homocysteine => L-Cystathionine. Reaction R01290. No gene is listed for this step.

## Further reactions
* L-Cystathionine => L-Cysteine. L-Cystathionine + H2O <=> L-Cysteine + Ammonia + 2-Oxobutanoate (R01001, EC 4.4.1.1). Catalysed by cystathionine gamma-lyase: 141346519, 141346605, 141346606.
* Betaine aldehyde => Betaine. Betaine aldehyde + NAD+ + H2O <=> Betaine + NADH + 2 H+ (R02565, EC 1.2.1.8). Catalysed by aldehyde dehydrogenase family 7 member A1: aldh7a1 (141299691).
* Betaine aldehyde => Betaine. Betaine aldehyde + NADP+ + H2O <=> Betaine + NADPH + 2 H+ (R02566, EC 1.2.1.8). Catalysed by aldehyde dehydrogenase family 7 member A1: aldh7a1.
* 5-Methyltetrahydrofolate <=> Tetrahydrofolate. 5-Methyltetrahydrofolate + L-Homocysteine <=> Tetrahydrofolate + L-Methionine (R00946, EC 2.1.1.13). Catalysed by 5-methyltetrahydrofolate--homocysteine methyltransferase: mtr (141297600).
* Tetrahydrofolate <=> 5,10-Methylenetetrahydrofolate. [Protein]-S8-aminomethyldihydrolipoyllysine + Tetrahydrofolate <=> Dihydrolipoylprotein + 5,10-Methylenetetrahydrofolate + Ammonia (R04125, EC 2.1.2.10). Catalysed by glycine cleavage system T protein (aminomethyltransferase): amt (141287220).
* 5,10-Methylenetetrahydrofolate => 5-Methyltetrahydrofolate. 5-Methyltetrahydrofolate + NADP+ <=> 5,10-Methylenetetrahydrofolate + NADPH + H+ (R01224, EC 1.5.1.53). Catalysed by methylenetetrahydrofolate reductase (NADPH): mthfr (141286516).
* 5,10-Methylenetetrahydrofolate <=> Dihydrofolate. dUMP + 5,10-Methylenetetrahydrofolate <=> Dihydrofolate + dTMP (R02101, EC 2.1.1.45). Catalysed by thymidylate synthase: tyms (141332306).
* Dihydrofolate <=> Tetrahydrofolate. Tetrahydrofolate + NAD+ <=> Dihydrofolate + NADH + H+ (R00936, EC 1.5.1.3). Catalysed by dihydrofolate reductase: dhfr (141335407), 141345766.
* Dihydrofolate <=> Tetrahydrofolate. Tetrahydrofolate + NADP+ <=> Dihydrofolate + NADPH + H+ (R00939, EC 1.5.1.3). Catalysed by dihydrofolate reductase: dhfr, 141345766.
* 5,10-Methenyltetrahydrofolate => Folinic acid. Folinic acid <=> 5,10-Methenyltetrahydrofolate + H2O (R02300, EC 2.1.2.10). Catalysed by glycine cleavage system T protein (aminomethyltransferase): amt.
* 5,10-Methenyltetrahydrofolate <=> 5-Formiminotetrahydrofolate. 5-Formiminotetrahydrofolate + H+ <=> 5,10-Methenyltetrahydrofolate + Ammonia (R02302, EC 4.3.1.4). Catalysed by glutamate formiminotransferase / formiminotetrahydrofolate cyclodeaminase: ftcd (141338774).
* 5-Formiminotetrahydrofolate <=> Tetrahydrofolate. 5-Formiminotetrahydrofolate + L-Glutamate <=> Tetrahydrofolate + N-Formimino-L-glutamate (R02287, EC 2.1.2.5). Catalysed by glutamate formiminotransferase / formiminotetrahydrofolate cyclodeaminase: ftcd.
* Folinic acid => Tetrahydrofolate. Folinic acid + L-Glutamate <=> Tetrahydrofolate + N-Formyl-L-glutamate (R03189, EC 2.1.2.5). Catalysed by glutamate formiminotransferase / formiminotetrahydrofolate cyclodeaminase: ftcd.
* 10-Formyltetrahydrofolate => Tetrahydrofolate. 10-Formyltetrahydrofolate + NADP+ + H2O <=> Tetrahydrofolate + CO2 + NADPH + H+ (R00941, EC 1.5.1.6). Catalysed by formyltetrahydrofolate dehydrogenase: aldh1l2 (141333571), aldh1l1 (141346445).
* 10-Formyltetrahydrofolate <=> Tetrahydrofolate. 10-Formyltetrahydrofolate + 1-(5'-Phosphoribosyl)-5-amino-4-imidazolecarboxamide <=> Tetrahydrofolate + 1-(5'-Phosphoribosyl)-5-formamido-4-imidazolecarboxamide (R04560, EC 2.1.2.3). Catalysed by phosphoribosylaminoimidazolecarboxamide formyltransferase / IMP cyclohydrolase: atic (141336554).
* L-Homocysteine => L-Methionine. S-Methyl-L-methionine + L-Homocysteine <=> 2 L-Methionine (R11063, EC 2.1.1.10). Catalysed by homocysteine S-methyltransferase: 141347408.
* Folate => Tetrahydrofolate. Tetrahydrofolate + 2 NAD+ <=> Folate + 2 NADH + 2 H+ (R00937, EC 1.5.1.3). Catalysed by dihydrofolate reductase: dhfr, 141345766.
* Folate => Tetrahydrofolate. Tetrahydrofolate + 2 NADP+ <=> Folate + 2 NADPH + 2 H+ (R00940, EC 1.5.1.3). Catalysed by dihydrofolate reductase: dhfr, 141345766.
* Folate <=> Dihydrofolate. Dihydrofolate + NAD+ <=> Folate + NADH + H+ (R02235, EC 1.5.1.3). Catalysed by dihydrofolate reductase: dhfr, 141345766.
* Folate <=> Dihydrofolate. Dihydrofolate + NADP+ <=> Folate + NADPH + H+ (R02236, EC 1.5.1.3). Catalysed by dihydrofolate reductase: dhfr, 141345766.

## Other genes on the map
* gldc (141335232): glycine cleavage system P protein (glycine dehydrogenase) [K00281; EC 1.4.4.2]
* dld (141301513): (RefSeq) dihydrolipoyl dehydrogenase, mitochondrial [K00382; EC 1.8.1.4]

The pathway described above: One carbon pool by folate - Garra rufa (doctor fish)
KEGG pathway grf00670
Class: Metabolism > Metabolism of cofactors and vitamins

## Modules complete in this genome
* C1-unit interconversion, eukaryotes (M00141)
* Glycine cleavage system (M00621)
* Betaine metabolism, animals, betaine => glycine (M00974)
